EMBL GEMs Saccharopolyspora erythraea NRRL 2338: Cell Envelope Biosynthesis
Organism: Saccharopolyspora erythraea NRRL 2338
89 reactions and 53 genes.
The model file names no subsystems; reactions are grouped by the subsystem or pathway that their identifiers have in BiGG, VMH, KEGG or MetaCyc, so a group may be only a fragment of its pathway.

1. 3-oxoacyl-[acyl-carrier-protein] reductase (n-C4:0), EC 1.1.1.100
   Acetoacetyl-ACP + H+ + NADPH ⇌ (3R)-3-Hydroxyacyl-[acyl-carrier protein] + NADP+  (cytosol)
   Genes: SACE_RS16615 or SACE_RS22315 or fabG or SACE_RS35255 or SACE_RS13385 or SACE_RS23115

2. 3-hydroxyacyl-[acyl-carrier-protein] dehydratase (n-C4:0), EC 4.2.1.58
   (3R)-3-Hydroxyacyl-[acyl-carrier protein] → But-2-enoyl-[acyl-carrier protein] + H2O  (cytosol)

3. Enoyl-[acyl-carrier-protein] reductase (NADH) (n-C4:0), EC 2.3.1.-
   But-2-enoyl-[acyl-carrier protein] + H+ + NADH → Butyryl-ACP (n-C4:0ACP) + NAD+  (cytosol)

4. 3-oxoacyl-[acyl-carrier-protein] synthase (n-C6:0), EC 2.3.1.86
   Butyryl-ACP (n-C4:0ACP) + H+ + Malonyl-[acyl-carrier protein] → 3-Oxohexanoyl-[acyl-carrier protein] + Acyl carrier protein + CO2  (cytosol)
   Genes: SACE_RS22145 or SACE_RS26520 or SACE_RS02980 or SACE_RS20050 or SACE_RS26530

5. 3-oxoacyl-[acyl-carrier-protein] reductase (n-C6:0), EC 2.3.1.86
   3-Oxohexanoyl-[acyl-carrier protein] + H+ + NADPH ⇌ (R)-3-Hydroxyhexanoyl-[acyl-carrier protein] + NADP+  (cytosol)
   Genes: SACE_RS16615 or SACE_RS22315 or fabG or SACE_RS35255 or SACE_RS13385 or SACE_RS23115

6. Acyl-[acyl-carrier-protein] synthetase (n-C14:0), EC 6.2.1.20
   Acyl carrier protein + ATP + Tetradecanoate (n-C14:0) → AMP + Myristoyl-ACP (n-C14:0ACP) + Diphosphate  (cytosol)
   Genes: SACE_RS15580

7. 3-oxoacyl-[acyl-carrier-protein] synthase (n-C16:0), EC 2.3.1.86
   H+ + Malonyl-[acyl-carrier protein] + Myristoyl-ACP (n-C14:0ACP) → 3-Oxohexadecanoyl-[acyl-carrier protein] + Acyl carrier protein + CO2  (cytosol)
   Genes: SACE_RS22145 or SACE_RS26520 or SACE_RS02980 or SACE_RS20050 or SACE_RS26530

8. 3-oxoacyl-[acyl-carrier-protein] reductase (n-C16:0), EC 2.3.1.86
   3-Oxohexadecanoyl-[acyl-carrier protein] + H+ + NADPH ⇌ R-3-hydroxypalmitoyl-[acyl-carrier protein] + NADP+  (cytosol)
   Genes: SACE_RS16615 or SACE_RS22315 or fabG or SACE_RS35255 or SACE_RS13385 or SACE_RS23115

9. 3-hydroxyacyl-[acyl-carrier-protein] dehydratase (n-C16:0), EC 4.2.1.59
   R-3-hydroxypalmitoyl-[acyl-carrier protein] → H2O + Trans-Hexadec-2-enoyl-[acyl-carrier protein]  (cytosol)

10. Enoyl-[acyl-carrier-protein] reductase (NADH) (n-C16:0), EC 1.3.1.9
   H+ + NADH + Trans-Hexadec-2-enoyl-[acyl-carrier protein] → NAD+ + Palmitoyl-ACP (n-C16:0ACP)  (cytosol)

11. 3-oxoacyl-[acyl-carrier-protein] synthase (n-C18:0), EC 2.3.1.41
   H+ + Malonyl-[acyl-carrier protein] + Palmitoyl-ACP (n-C16:0ACP) → 3-Oxooctadecanoyl-[acyl-carrier protein] + Acyl carrier protein + CO2  (cytosol)
   Genes: SACE_RS22145 or SACE_RS26520 or SACE_RS02980 or SACE_RS20050 or SACE_RS26530

12. 3-oxoacyl-[acyl-carrier-protein] reductase (n-C18:0), EC 1.1.1.100
   3-Oxooctadecanoyl-[acyl-carrier protein] + H+ + NADPH ⇌ (R)-3-Hydroxyoctadecanoyl-[acyl-carrier protein] + NADP+  (cytosol)
   Genes: SACE_RS16615 or SACE_RS22315 or fabG or SACE_RS35255 or SACE_RS13385 or SACE_RS23115

13. 3-hydroxyacyl-[acyl-carrier-protein] dehydratase (n-C18:0), EC 4.2.1.61
   (R)-3-Hydroxyoctadecanoyl-[acyl-carrier protein] → H2O + Trans-octadec-2-enoyl-[acyl-carrier protein]  (cytosol)

14. Enoyl-[acyl-carrier-protein] reductase (NADH) (n-C18:0), EC 1.3.1.9
   H+ + NADH + Trans-octadec-2-enoyl-[acyl-carrier protein] → NAD+ + Octadecanoyl-ACP (n-C18:0ACP)  (cytosol)

15. Acyl-[acyl-carrier-protein] synthetase  (n-C14:1), EC 6.2.1.20
   Acyl carrier protein + ATP + Tetradecenoate (n-C14:1) → AMP + Diphosphate + Cis-tetradec-7-enoyl-[acyl-carrier protein] (n-C14:1)  (cytosol)
   Genes: SACE_RS15580

16. 3-oxoacyl-[acyl-carrier-protein] synthase (n-C16:1), EC 2.3.1.41
   H+ + Malonyl-[acyl-carrier protein] + Cis-tetradec-7-enoyl-[acyl-carrier protein] (n-C14:1) → 3-oxo-cis-palm-9-eoyl-[acyl-carrier protein] + Acyl carrier protein + CO2  (cytosol)
   Genes: SACE_RS22145 or SACE_RS26520 or SACE_RS02980 or SACE_RS20050 or SACE_RS26530

17. 3-oxoacyl-[acyl-carrier-protein] reductase (n-C16:1), EC 1.1.1.100
   3-oxo-cis-palm-9-eoyl-[acyl-carrier protein] + H+ + NADPH → (R)-3-hydroxy-cis-palm-9-eoyl-[acyl-carrier protein] + NADP+  (cytosol)
   Genes: SACE_RS16615 or SACE_RS22315 or fabG or SACE_RS35255 or SACE_RS13385 or SACE_RS23115

18. 3-hydroxyacyl-[acyl-carrier-protein] dehydratase (n-C16:1), EC 4.2.1.61
   (R)-3-hydroxy-cis-palm-9-eoyl-[acyl-carrier protein] → H2O + Trans-3-cis-9-palmitoleoyl-[acyl-carrier protein]  (cytosol)

19. Enoyl-[acyl-carrier-protein] reductase (NADH) (n-C16:1), EC 1.3.1.9
   H+ + NADH + Trans-3-cis-9-palmitoleoyl-[acyl-carrier protein] → Cis-hexadec-9-enoyl-[acyl-carrier protein] (n-C16:1) + NAD+  (cytosol)

20. 3-oxoacyl-[acyl-carrier-protein] synthase (n-C18:1), EC 2.3.1.179
   H+ + Cis-hexadec-9-enoyl-[acyl-carrier protein] (n-C16:1) + Malonyl-[acyl-carrier protein] → 3-oxo-cis-vacc-11-enoyl-[acyl-carrier protein] + Acyl carrier protein + CO2  (cytosol)
   Genes: SACE_RS22145 or SACE_RS26520 or SACE_RS02980 or SACE_RS20050 or SACE_RS26530

21. 3-oxoacyl-[acyl-carrier-protein] reductase (n-C18:1), EC 1.1.1.100
   3-oxo-cis-vacc-11-enoyl-[acyl-carrier protein] + H+ + NADPH → (R)-3-hydroxy-cis-vacc-11-enoyl-[acyl-carrier protein] + NADP+  (cytosol)
   Genes: SACE_RS16615 or SACE_RS22315 or fabG or SACE_RS35255 or SACE_RS13385 or SACE_RS23115

22. 3-hydroxyacyl-[acyl-carrier-protein] dehydratase (n-C18:1), EC 4.2.1.61
   (R)-3-hydroxy-cis-vacc-11-enoyl-[acyl-carrier protein] → H2O + Trans-3-cis-11-vacceoyl-[acyl-carrier protein]  (cytosol)

23. Enoyl-[acyl-carrier-protein] reductase (NADH) (n-C18:1), EC 1.3.1.9
   H+ + NADH + Trans-3-cis-11-vacceoyl-[acyl-carrier protein] → NAD+ + Cis-octadec-11-enoyl-[acyl-carrier protein] (n-C18:1)  (cytosol)

24. Acyl-[acyl-carrier-protein] synthetase  (n-C16:0), EC 6.2.1.20
   Acyl carrier protein + ATP + Hexadecanoate (n-C16:0) → AMP + Palmitoyl-ACP (n-C16:0ACP) + Diphosphate  (cytosol)
   Genes: SACE_RS15580

25. Acyl-[acyl-carrier-protein] synthetase  (n-C16:1)
   Acyl carrier protein + ATP + Hexadecenoate (n-C16:1) → AMP + Cis-hexadec-9-enoyl-[acyl-carrier protein] (n-C16:1) + Diphosphate  (cytosol)
   Genes: SACE_RS15580

26. Acyl-[acyl-carrier-protein] synthetase  (n-C18:0), EC 6.2.1.20
   Acyl carrier protein + ATP + Octadecanoate (n-C18:0) → AMP + Octadecanoyl-ACP (n-C18:0ACP) + Diphosphate  (cytosol)
   Genes: SACE_RS15580

27. Acyl-[acyl-carrier-protein] synthetase  (n-C12:0), EC 6.2.1.
   Acyl carrier protein + ATP + Dodecanoate (n-C12:0) → AMP + Dodecanoyl-ACP (n-C12:0ACP) + Diphosphate  (cytosol)
   Genes: SACE_RS15580

28. 3-oxoacyl-[acyl-carrier-protein] synthase (n-C14:0), EC 2.3.1.86
   Dodecanoyl-ACP (n-C12:0ACP) + H+ + Malonyl-[acyl-carrier protein] → 3-Oxotetradecanoyl-[acyl-carrier protein] + Acyl carrier protein + CO2  (cytosol)
   Genes: SACE_RS22145 or SACE_RS26520 or SACE_RS02980 or SACE_RS20050 or SACE_RS26530

29. 3-oxoacyl-[acyl-carrier-protein] reductase (n-C14:0), EC 2.3.1.86
   3-Oxotetradecanoyl-[acyl-carrier protein] + H+ + NADPH ⇌ (R)-3-Hydroxytetradecanoyl-[acyl-carrier protein] + NADP+  (cytosol)
   Genes: SACE_RS16615 or SACE_RS22315 or fabG or SACE_RS35255 or SACE_RS13385 or SACE_RS23115

30. Acyl-[acyl-carrier-protein] synthetase  (n-C10:0), EC 6.2.1.20
   Acyl carrier protein + ATP + Decanoate (n-C10:0) → AMP + Decanoyl-ACP (n-C10:0ACP) + Diphosphate  (cytosol)
   Genes: SACE_RS15580

31. 3-oxoacyl-[acyl-carrier-protein] synthase (n-C12:0), EC 2.3.1.86
   Decanoyl-ACP (n-C10:0ACP) + H+ + Malonyl-[acyl-carrier protein] → 3-Oxododecanoyl-[acyl-carrier protein] + Acyl carrier protein + CO2  (cytosol)
   Genes: SACE_RS22145 or SACE_RS26520 or SACE_RS02980 or SACE_RS20050 or SACE_RS26530

32. 3-oxoacyl-[acyl-carrier-protein] reductase (n-C12:0), EC 2.3.1.86
   3-Oxododecanoyl-[acyl-carrier protein] + H+ + NADPH ⇌ (R)-3-Hydroxydodecanoyl-[acyl-carrier protein] + NADP+  (cytosol)
   Genes: SACE_RS16615 or SACE_RS22315 or fabG or SACE_RS35255 or SACE_RS13385 or SACE_RS23115

33. Acyl-[acyl-carrier-protein] synthetase  (n-C8:0), EC 6.2.1.
   Acyl carrier protein + ATP + Octanoate (n-C8:0) → AMP + Octanoyl-ACP (n-C8:0ACP) + Diphosphate  (cytosol)
   Genes: SACE_RS15580

34. 3-oxoacyl-[acyl-carrier-protein] synthase (n-C10:0), EC 2.3.1.86
   H+ + Malonyl-[acyl-carrier protein] + Octanoyl-ACP (n-C8:0ACP) → 3-Oxodecanoyl-[acyl-carrier protein] + Acyl carrier protein + CO2  (cytosol)
   Genes: SACE_RS22145 or SACE_RS26520 or SACE_RS02980 or SACE_RS20050 or SACE_RS26530

35. 3-oxoacyl-[acyl-carrier-protein] reductase (n-C10:0), EC 2.3.1.86
   3-Oxodecanoyl-[acyl-carrier protein] + H+ + NADPH ⇌ (R)-3-Hydroxydecanoyl-[acyl-carrier protein] + NADP+  (cytosol)
   Genes: SACE_RS16615 or SACE_RS22315 or fabG or SACE_RS35255 or SACE_RS13385 or SACE_RS23115

36. D-alanine-D-alanine ligase (reversible), EC 6.3.2.4
   2 D-Alanine + ATP ⇌ ADP + D-Alanyl-D-alanine + H+ + Phosphate  (cytosol)
   Genes: WP_009945738.1 or SACE_RS29415

37. UDP-N-acetylmuramoyl-L-alanyl-D-glutamyl-meso-2,6-diaminopimeloyl-D-alanyl-D-alanine synthetase, EC 6.3.2.10
   D-Alanyl-D-alanine + ATP + UDP-N-acetylmuramoyl-L-alanyl-D-gamma-glutamyl-meso-2,6-diaminopimelate → ADP + H+ + Phosphate + UDP-N-acetylmuramoyl-L-alanyl-D-glutamyl-meso-2,6-diaminopimeloyl-D-alanyl-D-alanine  (cytosol)
   Genes: SACE_RS28060

38. Phospho-N-acetylmuramoyl-pentapeptide-transferase (meso-2,6-diaminopimelate), EC 2.7.8.13
   Undecaprenyl phosphate + UDP-N-acetylmuramoyl-L-alanyl-D-glutamyl-meso-2,6-diaminopimeloyl-D-alanyl-D-alanine → Undecaprenyl-diphospho-N-acetylmuramoyl-L-alanyl-D-glutamyl-meso-2,6-diaminopimeloyl-D-alanyl-D-alanine + UMP  (cytosol)
   Genes: mraY

39. UDP-N-acetylglucosamine-N-acetylmuramyl-(pentapeptide)pyrophosphoryl-undecaprenol N-acetylglucosamine transferase, EC 2.4.1.227
   UDP-N-acetyl-D-glucosamine + Undecaprenyl-diphospho-N-acetylmuramoyl-L-alanyl-D-glutamyl-meso-2,6-diaminopimeloyl-D-alanyl-D-alanine → H+ + Undecaprenyl-diphospho-N-acetylmuramoyl-(N-acetylglucosamine)-L-ala-D-glu-meso-2,6-diaminopimeloyl-D-ala-D-ala + UDP  (cytosol)
   Genes: WP_011874862.1

40. Ethanolamine ammonia-lyase, EC 4.3.1.7
   Ethanolamine → Acetaldehyde + Ammonium  (cytosol)

41. Fatty-acid-CoA ligase (decanoate transport via vectoral Co-A coupling)
   ATP [cytosol] + CoA [cytosol] + Decanoate (n-C10:0) [periplasm] + H+ [periplasm] → AMP [cytosol] + Decanoyl-CoA (n-C10:0CoA) [cytosol] + H+ [cytosol] + Diphosphate [cytosol]
   Genes: SACE_RS02840 or SACE_RS15595 or SACE_RS30620 or WP_009946689.1 or WP_009947025.1 or SACE_RS24315 or SACE_RS26045 or SACE_RS13575 or SACE_RS33550

42. Fatty-acid-CoA thioesterase (decanoate), EC 3.1.2.2
   Decanoyl-CoA (n-C10:0CoA) + H2O → CoA + Decanoate (n-C10:0) + H+  (cytosol)
   Genes: tesB

43. Fatty-acid-CoA ligase (dodecanoate transport via vectoral Co-A coupling)
   ATP [cytosol] + CoA [cytosol] + Dodecanoate (n-C12:0) [periplasm] + H+ [periplasm] → AMP [cytosol] + Dodecanoyl-CoA (n-C12:0CoA) [cytosol] + H+ [cytosol] + Diphosphate [cytosol]
   Genes: SACE_RS02840 or SACE_RS15595 or SACE_RS30620 or WP_009946689.1 or WP_009947025.1 or SACE_RS24315 or SACE_RS26045 or SACE_RS13575 or SACE_RS33550

44. Fatty-acid-CoA thioesterase (dodecanoate), EC 3.1.2.2
   Dodecanoyl-CoA (n-C12:0CoA) + H2O → CoA + Dodecanoate (n-C12:0) + H+  (cytosol)
   Genes: tesB

45. Fatty-acid-CoA ligase (tetradecanoate transport via vectoral Co-A coupling)
   ATP [cytosol] + CoA [cytosol] + H+ [periplasm] + Tetradecanoate (n-C14:0) [periplasm] → AMP [cytosol] + H+ [cytosol] + Diphosphate [cytosol] + Tetradecanoyl-CoA (n-C14:0CoA) [cytosol]
   Genes: SACE_RS02840 or SACE_RS15595 or SACE_RS30620 or WP_009946689.1 or WP_009947025.1 or SACE_RS24315 or SACE_RS26045 or SACE_RS13575 or SACE_RS33550

46. Fatty-acid-CoA thioesterase (tetradecanoate), EC 3.1.2.2
   H2O + Tetradecanoyl-CoA (n-C14:0CoA) → CoA + H+ + Tetradecanoate (n-C14:0)  (cytosol)
   Genes: tesB

47. Fatty-acid-CoA ligase (tetradecenoate transport via vectoral Co-A coupling)
   ATP [cytosol] + CoA [cytosol] + H+ [periplasm] + Tetradecenoate (n-C14:1) [periplasm] → AMP [cytosol] + H+ [cytosol] + Diphosphate [cytosol] + Tetradecenoyl-CoA (n-C14:1CoA) [cytosol]
   Genes: SACE_RS02840 or SACE_RS15595 or SACE_RS30620 or WP_009946689.1 or WP_009947025.1 or SACE_RS24315 or SACE_RS26045 or SACE_RS33550

48. Fatty-acid-CoA thioesterase (tetradecenoate)
   H2O + Tetradecenoyl-CoA (n-C14:1CoA) → CoA + H+ + Tetradecenoate (n-C14:1)  (cytosol)
   Genes: tesB

49. Fatty-acid-CoA ligase (hexadecanoate transport via vectoral Co-A coupling)
   ATP [cytosol] + CoA [cytosol] + H+ [periplasm] + Hexadecanoate (n-C16:0) [periplasm] → AMP [cytosol] + H+ [cytosol] + Palmitoyl-CoA (n-C16:0CoA) [cytosol] + Diphosphate [cytosol]
   Genes: SACE_RS02840 or SACE_RS15595 or SACE_RS30620 or WP_009946689.1 or WP_009947025.1 or SACE_RS24315 or SACE_RS26045 or SACE_RS13575 or SACE_RS33550

50. Fatty-acid-CoA thioesterase (hexadecanoate), EC 3.1.2.22
   H2O + Palmitoyl-CoA (n-C16:0CoA) → CoA + H+ + Hexadecanoate (n-C16:0)  (cytosol)
   Genes: tesB

51. Fatty-acid-CoA ligase (hexadecenoate transport via vectoral Co-A coupling)
   ATP [cytosol] + CoA [cytosol] + H+ [periplasm] + Hexadecenoate (n-C16:1) [periplasm] → AMP [cytosol] + H+ [cytosol] + Hexadecenoyl-CoA (n-C16:1CoA) [cytosol] + Diphosphate [cytosol]
   Genes: SACE_RS02840 or SACE_RS15595 or SACE_RS30620 or WP_009946689.1 or WP_009947025.1 or SACE_RS24315 or SACE_RS26045 or SACE_RS33550

52. Fatty-acid-CoA thioesterase (hexadecenoate)
   H2O + Hexadecenoyl-CoA (n-C16:1CoA) → CoA + H+ + Hexadecenoate (n-C16:1)  (cytosol)
   Genes: tesB

53. Fatty-acid-CoA ligase (octadecanoate transport via vectoral Co-A coupling)
   ATP [cytosol] + CoA [cytosol] + H+ [periplasm] + Octadecanoate (n-C18:0) [periplasm] → AMP [cytosol] + H+ [cytosol] + Diphosphate [cytosol] + Stearoyl-CoA (n-C18:0CoA) [cytosol]
   Genes: SACE_RS02840 or SACE_RS15595 or SACE_RS30620 or WP_009946689.1 or WP_009947025.1 or SACE_RS24315 or SACE_RS26045 or SACE_RS33550

54. Fatty-acid-CoA thioesterase (octadecanoate), EC 3.1.2.2
   H2O + Stearoyl-CoA (n-C18:0CoA) → CoA + H+ + Octadecanoate (n-C18:0)  (cytosol)
   Genes: tesB

55. Fatty-acid-CoA ligase (octadecenoate transport via vectoral Co-A coupling)
   ATP [cytosol] + CoA [cytosol] + H+ [periplasm] + Octadecenoate (n-C18:1) [periplasm] → AMP [cytosol] + H+ [cytosol] + Octadecenoyl-CoA (n-C18:1CoA) [cytosol] + Diphosphate [cytosol]
   Genes: SACE_RS02840 or SACE_RS15595 or SACE_RS30620 or WP_009946689.1 or WP_009947025.1 or SACE_RS24315 or SACE_RS26045 or SACE_RS33550

56. Fatty-acid-CoA thioesterase (octadecenoate)
   H2O + Octadecenoyl-CoA (n-C18:1CoA) → CoA + H+ + Octadecenoate (n-C18:1)  (cytosol)
   Genes: tesB

57. Fatty-acid-CoA ligase (hexanoate transport via vectoral Co-A coupling)
   ATP [cytosol] + CoA [cytosol] + H+ [periplasm] + Hexanoate (n-C6:0) [periplasm] → AMP [cytosol] + H+ [cytosol] + Hexanoyl-CoA (n-C6:0CoA) [cytosol] + Diphosphate [cytosol]
   Genes: SACE_RS02840 or SACE_RS15595 or SACE_RS30620 or WP_009946689.1 or WP_009947025.1 or SACE_RS24315 or SACE_RS26045 or SACE_RS13575 or SACE_RS33550

58. Fatty-acid-CoA thioesterase (hexanoate)
   H2O + Hexanoyl-CoA (n-C6:0CoA) → CoA + H+ + Hexanoate (n-C6:0)  (cytosol)
   Genes: tesB

59. Fatty-acid-CoA ligase (octanoate transport via vectoral Co-A coupling)
   ATP [cytosol] + CoA [cytosol] + H+ [periplasm] + Octanoate (n-C8:0) [periplasm] → AMP [cytosol] + H+ [cytosol] + Octanoyl-CoA (n-C8:0CoA) [cytosol] + Diphosphate [cytosol]
   Genes: SACE_RS02840 or SACE_RS15595 or SACE_RS30620 or WP_009946689.1 or WP_009947025.1 or SACE_RS24315 or SACE_RS26045 or SACE_RS13575 or SACE_RS33550

60. Fatty-acid-CoA thioesterase (octanoate)
   H2O + Octanoyl-CoA (n-C8:0CoA) → CoA + H+ + Octanoate (n-C8:0)  (cytosol)
   Genes: tesB

61. Glucosamine-1-phosphate N-acetyltransferase, EC 2.3.1.157
   Acetyl-CoA + D-Glucosamine 1-phosphate → N-Acetyl-D-glucosamine 1-phosphate + CoA + H+  (cytosol)
   Genes: WP_009944252.1

62. UDP-N-acetylglucosamine diphosphorylase, EC 2.7.7.23
   N-Acetyl-D-glucosamine 1-phosphate + H+ + UTP → Diphosphate + UDP-N-acetyl-D-glucosamine  (cytosol)
   Genes: WP_009944252.1

63. UDP-N-acetylglucosamine 1-carboxyvinyltransferase, EC 2.5.1.7
   Phosphoenolpyruvate + UDP-N-acetyl-D-glucosamine → Phosphate + UDP-N-acetyl-3-O-(1-carboxyvinyl)-D-glucosamine  (cytosol)
   Genes: murA

64. UDP-N-acetylenolpyruvoylglucosamine reductase, EC 1.3.1.98
   H+ + NADPH + UDP-N-acetyl-3-O-(1-carboxyvinyl)-D-glucosamine → NADP+ + UDP-N-acetylmuramate  (cytosol)
   Genes: SACE_RS33640

65. UDP-N-acetylmuramoyl-L-alanine synthetase, EC 6.3.2.8
   L-Alanine + ATP + UDP-N-acetylmuramate → ADP + H+ + Phosphate + UDP-N-acetylmuramoyl-L-alanine  (cytosol)
   Genes: murC

66. UDP-N-acetylmuramoyl-L-alanyl-D-glutamate synthetase, EC 6.3.2.9
   ATP + D-Glutamate + UDP-N-acetylmuramoyl-L-alanine → ADP + H+ + Phosphate + UDP-N-acetylmuramoyl-L-alanyl-D-glutamate  (cytosol)
   Genes: WP_011874863.1

67. UDP-N-acetylmuramoyl-L-alanyl-D-glutamyl-meso-2,6-diaminopimelate synthetase, EC 6.3.2.13
   Meso-2,6-Diaminoheptanedioate + ATP + UDP-N-acetylmuramoyl-L-alanyl-D-glutamate → ADP + H+ + Phosphate + UDP-N-acetylmuramoyl-L-alanyl-D-gamma-glutamyl-meso-2,6-diaminopimelate  (cytosol)
   Genes: SACE_RS17335 or WP_081468238.1

68. Alpha-D-glucose cytidylyltransferase, EC 2.7.7.33
   CTP + D-Glucose 1-phosphate + H+ ⇌ Diphosphate + CDP-glucose  (cytosol)

69. CDP glucose 4 6 dehydratase, EC 4.2.1.45
   CDP-glucose → H2O + CDP-4-dehydro-6-deoxy-D-glucose  (cytosol)

70. CDP 4 dehydro 6 deoxyglucose reductase
   H+ + NADH + CDP-4-dehydro-6-deoxy-D-glucose → H2O + NAD+ + CDP-4-dehydro-3-6-dideoxy-D-glucose  (cytosol)

71. CDP abequose synthase
   H+ + NADH + CDP-4-dehydro-3-6-dideoxy-D-glucose → NAD+ + CDP-abequose  (cytosol)

72. Abequosyl transferase
   CDP-abequose + Undecaprenyl diphosphate galactose-rhamnose-mannose → CDP + H+ + Undecaprenyl diphosphate galactose-rhamnose-mannose-abequose  (cytosol)

73. O-antigen Acetyl-Transferase
   Acetyl-CoA + Undecaprenyl diphosphate galactose-rhamnose-mannose-abequose → CoA + Undecaprenyl diphosphate galactose-rhamnose-mannose-abequose-acetyl  (cytosol)

74. Glucose-1-phosphate thymidylyltransferase, EC 2.7.7.24
   DTTP + D-Glucose 1-phosphate + H+ → DTDPglucose + Diphosphate  (cytosol)
   Genes: rfbA

75. DTDPglucose 4,6-dehydratase, EC 4.2.1.46
   DTDPglucose → DTDP-4-dehydro-6-deoxy-D-glucose + H2O  (cytosol)
   Genes: wzt or rfbB

76. DTDP-4-dehydrorhamnose 3,5-epimerase, EC 5.1.3.13
   DTDP-4-dehydro-6-deoxy-D-glucose → DTDP-4-dehydro-6-deoxy-L-mannose  (cytosol)
   Genes: SACE_RS30835

77. DTDP-4-dehydrorhamnose reductase, EC 1.1.1.133
   DTDP-4-dehydro-6-deoxy-L-mannose + H+ + NADPH → DTDP-L-rhamnose + NADP+  (cytosol)
   Genes: rfbD

78. Rhamnosyl transferase
   DTDP-L-rhamnose + Undecaprenyl diphosphate galactose → DTDP + H+ + Undecaprenyl diphosphate galactose-rhamnose  (cytosol)

79. Mannosyl transferase
   GDP-D-mannose + Undecaprenyl diphosphate galactose-rhamnose → GDP + H+ + Undecaprenyl diphosphate galactose-rhamnose-mannose  (cytosol)

80. UTP-glucose-1-phosphate uridylyltransferase (irreversible), EC 2.7.7.9
   D-Glucose 1-phosphate + H+ + UTP → Diphosphate + UDPglucose  (cytosol)
   Genes: SACE_RS03810

81. UDPglucose 6-dehydrogenase, EC 1.1.1.22
   H2O + 2 NAD+ + UDPglucose → 3 H+ + 2 NADH + UDP-D-glucuronate  (cytosol)
   Genes: WP_009944676.1 or SACE_RS15515 or SACE_RS00445

82. Glutamine-fructose-6-phosphate transaminase, EC 2.6.1.16
   D-Fructose 6-phosphate + L-Glutamine → D-Glucosamine 6-phosphate + L-Glutamate  (cytosol)
   Genes: glmS or SACE_RS30345 or SACE_RS02455

83. Phosphoglucosamine mutase, EC 5.4.2.10
   D-Glucosamine 1-phosphate ⇌ D-Glucosamine 6-phosphate  (cytosol)

84. Glutamate racemase, EC 5.1.1.3
   D-Glutamate ⇌ L-Glutamate  (cytosol)
   Genes: murI

85. Mannose-1-phosphate guanylyltransferase (GDP), EC 2.7.7.22
   GDP + H+ + D-Mannose 1-phosphate → GDP-D-mannose + Phosphate  (cytosol)
   Genes: manB

86. GDP-mannose mannosyl hydrolase
   GDP-D-mannose + H2O → GDP + H+ + D-Mannose  (cytosol)
   Genes: SACE_RS05140

87. Myo-inositol 1-phosphatase, EC 3.1.3.25
   H2O + 1D-myo-Inositol 1-phosphate → Myo-Inositol + Phosphate  (cytosol)
   Genes: SACE_RS33295 or WP_011873471.1

88. Undecaprenyl-diphosphatase
   H2O + Undecaprenyl diphosphate → H+ + Phosphate + Undecaprenyl phosphate  (cytosol)
   Genes: SACE_RS16155 or WP_021341820.1

89. Undecaprenol-phosphate galactosephosphotransferase
   2 H+ + Undecaprenyl phosphate + UDPgalactose → UMP + Undecaprenyl diphosphate galactose  (cytosol)